Organism: Actinidia chinensis
Source: MapMan bin assignment (PLAZA 5.0)

Genes assigned to this bin (11):
Actinidia39699 Actinidia00634 Actinidia25994 Actinidia25986 Actinidia21856 Actinidia09057 Actinidia33815 Actinidia35768 Actinidia25233 Actinidia17512 Actinidia39775

MapMan bin: Protein modification > phosphorylation > STE protein kinase superfamily > protein kinase (MAPKK)
Identifier: 18.4.2.1
Parent bin: Protein modification > phosphorylation > STE protein kinase superfamily
